cytosolic iron-sulfur cluster protein assembly pathway
Pan paniscus, Rat Genome Database Pathway Ontology annotations

The cytosolic iron-sulfur cluster protein assembly pathway is dependent upon the core mitochondrial assembly and export pathways. The pathway is structurally distinct from the mitochondrial system.

Identifier: PW:0002636
Parent terms: is a iron-sulfur cluster protein biogenesis pathway
Evidence codes: ISO sequence orthology

Genes annotated directly (9):
- CIAO1 (cytosolic iron-sulfur assembly component 1): ISO PMID:25245479
- CIAO2A (cytosolic iron-sulfur assembly component 2A): ISO PMID:25245479
- CIAO2B (cytosolic iron-sulfur assembly component 2B): ISO PMID:25245479
- CIAO3 (cytosolic iron-sulfur assembly component 3): ISO PMID:25245479
- CIAPIN1 (cytokine induced apoptosis inhibitor 1): ISO PMID:25245479
- MMS19 (MMS19 cytosolic iron-sulfur assembly component): ISO PMID:25245479
- NDOR1 (NADPH dependent diflavin oxidoreductase 1): ISO PMID:25245479
- NUBP1 (NUBP iron-sulfur cluster assembly factor 1, cytosolic): ISO PMID:25245479
- NUBP2 (NUBP iron-sulfur cluster assembly factor 2, cytosolic): ISO PMID:25245479
